# Solute transport > primary active transport > P-type ATPase superfamily > P4 family > phospholipid flippase complex > regulatory component ALIS

Organism: Cucumis sativus
Source: MapMan bin assignment (MapMan store resource 536)

Genes assigned to this bin (3):
- csav3_3g018000
- csav3_6g013450
- csav3_6g051940

Identifier: 24.1.2.4.1.2
Parent bin: Solute transport > primary active transport > P-type ATPase superfamily > P4 family > phospholipid flippase complex
